EMBL GEMs Phenylobacterium immobile ATCC 35973 strain E: Lipopolysaccharide Biosynthesis / Recycling
Organism: Phenylobacterium immobile ATCC 35973 strain E
43 reactions and 20 genes.
The model file names no subsystems; reactions are grouped by the subsystem or pathway that their identifiers have in BiGG, VMH, KEGG or MetaCyc, so a group may be only a fragment of its pathway.

- D-Arabinose 5-phosphate + H2O + Phosphoenolpyruvate → 3-Deoxy-D-manno-octulosonate 8-phosphate + Phosphate in the cytosol. 3-deoxy -D-manno-octulosonic -acid 8-phosphate synthase (EC 2.5.1.55), encoded by WP_091739470.1.
- H2O + 3-Deoxy-D-manno-octulosonate 8-phosphate → 3-Deoxy-D-manno-2-octulosonate + Phosphate in the cytosol. 3-deoxy-manno-octulosonate-8-phosphatase (EC 3.1.3.45), no gene assigned.
- CTP + 3-Deoxy-D-manno-2-octulosonate → CMP-3-deoxy-D-manno-octulosonate + Diphosphate in the cytosol. 3-deoxy-manno-octulosonate cytidylyltransferase (EC 2.7.7.38), encoded by WP_091736243.1.
- CMP-3-deoxy-D-manno-octulosonate + 2,3,2'3'-Tetrakis(beta-hydroxymyristoyl)-D-glucosaminyl-1,6-beta-D-glucosamine 1,4'-bisphosphate → CMP + H+ + KDO-lipid IV(A) in the cytosol. 3-deoxy-D-manno-octulosonic acid transferase (EC 2.4.99.12), encoded by WP_091742035.1.
- CMP-3-deoxy-D-manno-octulosonate + KDO-lipid IV(A) → CMP + H+ + KDO(2)-lipid IV(A) in the cytosol. 3-deoxy-D-manno-octulosonic acid transferase (EC 2.4.99.13), encoded by WP_091742035.1.
- Cis-hexadec-9-enoyl-[acyl-carrier protein] (n-C16:1) + KDO(2)-lipid IV(A) → Acyl carrier protein + KDO(2)-lipid IV(A) with palmitoleoyl in the cytosol. Endotoxin Synthesis (palmitoleoyl ACP), encoded by WP_091743176.1.
- (R)-3-Hydroxytetradecanoyl-[acyl-carrier protein] + UDP-N-acetyl-D-glucosamine ⇌ Acyl carrier protein + UDP-3-O-(3-hydroxytetradecanoyl)-N-acetylglucosamine in the cytosol. UDP-N-acetylglucosamine acyltransferase (EC 2.3.1.129), encoded by WP_091742588.1 or (WP_091739411.1 and WP_091742588.1).
- (R)-3-Hydroxytetradecanoyl-[acyl-carrier protein] + UDP-2-N-acetylglucose-2,3-diamine ⇌ Acyl carrier protein + H+ + UDP-3-N-(3-hydroxytetradecanoyl)-2-N-acetylglucosediamine in the cytosol. UDP-2-N-acetylglucose-2,3-diamine acyltransferase, encoded by WP_091742588.1.
- H2O + UDP-3-N-(3-hydroxytetradecanoyl)-2-N-acetylglucosediamine → Acetate + UDP-3-N-(3-hydroxytetradecanoyl)-glucose-2,3-diamine in the cytosol. UDP-3-N-2-N-acetylglucosediamine deacetylase, no gene assigned.
- (R)-3-Hydroxytetradecanoyl-[acyl-carrier protein] + UDP-3-N-(3-hydroxytetradecanoyl)-glucose-2,3-diamine → Acyl carrier protein + H+ + UDP-2,3-bis(3-hydroxytetradecanoyl)glucosediamine in the cytosol. UDP-3-N-(3-hydroxymyristoyl)glucosediamine 2-N-acyltransferase, encoded by WP_091739663.1.
- 2,3-Bis(3-hydroxytetradecanoyl)-beta-D-glucosediamine 1-phosphate + UDP-2,3-bis(3-hydroxytetradecanoyl)glucosediamine → H+ + UDP + Lipid A Disaccharide (glucosediaminyl) in the cytosol. Lipid A disaccaride synthase (glucosediaminyl), encoded by WP_091739654.1.
- ATP + Lipid A Disaccharide (glucosediaminyl) → ADP + H+ + 2,3,2'3'-Tetrakis(beta-hydroxymyristoyl)-D-glucosaminyl-1,6-beta-D-glucosediaminyl 1,4'-bisphosphate in the cytosol. Tetraacyldisaccharide 4'kinase (glucosediaminyl), encoded by WP_091735102.1.
- CMP-3-deoxy-D-manno-octulosonate + 2,3,2'3'-Tetrakis(beta-hydroxymyristoyl)-D-glucosaminyl-1,6-beta-D-glucosediaminyl 1,4'-bisphosphate → CMP + H+ + KDO-lipid IV(A) (glucosediaminyl) in the cytosol. 3-deoxy-D-manno-octulosonic acid transferase (glucosediaminyl), no gene assigned.
- CMP-3-deoxy-D-manno-octulosonate + KDO-lipid IV(A) (glucosediaminyl) → CMP + H+ + KDO(2)-lipid IV(A) (glucosediaminyl) in the cytosol. 3-deoxy-D-manno-octulosonic acid transferase (glucosediaminyl), no gene assigned.
- Dodecanoyl-ACP (n-C12:0ACP) + KDO(2)-lipid IV(A) (glucosediaminyl) → Acyl carrier protein + KDO(2)-lipid IV(A) with laurate (glucosediaminyl) in the cytosol. Endotoxin Synthesis (lauroyl transferase) (glucosediaminyl), encoded by WP_091740019.1.
- Myristoyl-ACP (n-C14:0ACP) + KDO(2)-lipid IV(A) with laurate (glucosediaminyl) → Acyl carrier protein + KDO(2)-lipid (A) (glucosediaminyl) in the cytosol. Endotoxin Synthesis (myristoyl transferase) (glucosediaminyl), no gene assigned.
- ADP-L-glycero-D-manno-heptose + KDO(2)-lipid (A) (glucosediaminyl) → ADP + H+ + Heptosyl-kdo2-lipidA (glucosediaminyl) in the cytosol. Heptosyltransferase I (LPS core synthesis) (glucosediaminyl), no gene assigned.
- ADP-L-glycero-D-manno-heptose + Heptosyl-kdo2-lipidA (glucosediaminyl) → ADP + H+ + Heptosyl-heptosyl-kdo2-lipidA (glucosediaminyl) in the cytosol. Heptosyltransferase II (LPS core synthesis) (glucosediaminyl), encoded by WP_091737185.1.
- UDPglucose + Heptosyl-heptosyl-kdo2-lipidA (glucosediaminyl) → H+ + UDP + Glucosyl-heptosyl-heptosyl-kdo2-lipidA (glucosediamine) in the cytosol. Glucosyltransferase (LPS core synthesis) (glucosediamine) (glucosyl-(1->4Hep1)-heptosyl-(1->3)-heptosyl-(1->5)-kdo2-lipidA), no gene assigned.
- ADP-L-glycero-D-manno-heptose + Glucosyl-heptosyl-heptosyl-kdo2-lipidA (glucosediamine) → ADP + H+ + Heptosyl-glucosyl-heptosyl-heptosyl-kdo2-lipidA (glucosediamine) in the cytosol. Heptosyltransferase (LPS core synthesis) (glucosediamine) (heptosyl-(1->3Hep2)-glucosyl-(1->4Hep1)-heptosyl-(1->3)-heptosyl-(1->5)-kdo2-lipidA), no gene assigned.
- ATP [cytosol] + H2O [cytosol] + Heptosyl-glucosyl-heptosyl-heptosyl-kdo2-lipidA (glucosediamine) [cytosol] → ADP [cytosol] + H+ [cytosol] + Phosphate [cytosol] + Heptosyl-glucosyl-heptosyl-heptosyl-kdo2-lipidA (glucosediamine) [periplasm]. Geobacter metallireucens modelified lipid A transport via ABC system (periplasm), encoded by WP_091735096.1.
- Undecaprenyl phosphate-4-amino-4-deoxy-L-arabinose + Heptosyl-glucosyl-heptosyl-heptosyl-kdo2-lipidA (glucosediamine) → Undecaprenyl phosphate + 4-Amino-4-deoxy-L-arabinose modified core oligosaccharide lipid A (G. metallireducens, variant 2) in the periplasm. 4-amino-4-deoxy-L-arabinotransferase (LPS lipid A modification, periplasmic face of membrane)), encoded by WP_091736123.1.
- ATP [cytosol] + H2O [cytosol] + 4-Amino-4-deoxy-L-arabinose modified core oligosaccharide lipid A (G. metallireducens, variant 2) [periplasm] → ADP [cytosol] + H+ [cytosol] + Phosphate [cytosol] + 4-Amino-4-deoxy-L-arabinose modified core oligosaccharide lipid A (G. metallireducens, variant 2) [extracellular space]. G. metallireducens core lipid A transport via ABC system (periplasm to extracellular), no gene assigned.
- Undecaprenyl phosphate [periplasm] → Undecaprenyl phosphate [cytosol]. Undecaprenyl phosphate transport (cytoplasm to periplasm), no gene assigned.
- H2O + UDP-2,3-bis(3-hydroxytetradecanoyl)glucosediamine → 2 H+ + UMP + 2,3-Bis(3-hydroxytetradecanoyl)-beta-D-glucosediamine 1-phosphate in the cytosol. UDP-N-2,N-3-di-(3-hydroxyacyl)glucosediamine pyrophosphatase, encoded by WP_091735418.1.
- H2O + UDP-3-O-(3-hydroxytetradecanoyl)-N-acetylglucosamine → Acetate + UDP-3-O-(3-hydroxytetradecanoyl)-D-glucosamine in the cytosol. UDP-3-O-acetylglucosamine deacetylase (EC 3.5.1.108), encoded by WP_091740498.1.
- (R)-3-Hydroxytetradecanoyl-[acyl-carrier protein] + UDP-3-O-(3-hydroxytetradecanoyl)-D-glucosamine → Acyl carrier protein + H+ + UDP-2,3-bis(3-hydroxytetradecanoyl)glucosamine in the cytosol. UDP-3-O-(3-hydroxymyristoyl)glucosamine acyltransferase (EC 2.3.1.191), encoded by WP_091739663.1.
- 2,3-Bis(3-hydroxytetradecanoyl)-beta-D-glucosaminyl 1-phosphate + UDP-2,3-bis(3-hydroxytetradecanoyl)glucosamine → H+ + Lipid A Disaccharide + UDP in the cytosol. Lipid A disaccaride synthase (EC 2.4.1.182), encoded by WP_091739654.1.
- ATP + Lipid A Disaccharide → ADP + H+ + 2,3,2'3'-Tetrakis(beta-hydroxymyristoyl)-D-glucosaminyl-1,6-beta-D-glucosamine 1,4'-bisphosphate in the cytosol. Tetraacyldisaccharide 4'kinase (EC 2.7.1.130), encoded by WP_091735102.1.
- H2O + UDP-2,3-bis(3-hydroxytetradecanoyl)glucosamine → 2 H+ + 2,3-Bis(3-hydroxytetradecanoyl)-beta-D-glucosaminyl 1-phosphate + UMP in the cytosol. UDP-sugar hydrolase (EC 3.6.1.54), encoded by WP_091735418.1.
- KDO(2)-lipid IV(A) with palmitoleoyl + Myristoyl-ACP (n-C14:0ACP) → Acyl carrier protein + Cold adapted KDO(2)-lipid (A) in the cytosol. Endotoxin Synthesis (myristoyl transferase), no gene assigned.
- ATP [cytosol] + H2O [cytosol] + Cold adapted KDO(2)-lipid (A) [cytosol] → ADP [cytosol] + H+ [cytosol] + Phosphate [cytosol] + Cold adapted KDO(2)-lipid (A) [periplasm]. Lipid (cold) A transport via ABC system (periplasm), encoded by WP_091735096.1.
- Cold adapted KDO(2)-lipid (A) [periplasm] → Cold adapted KDO(2)-lipid (A) [extracellular space]. Cold lipid A transport via vector (periplasm to extracellular), no gene assigned.
- Sedoheptulose 7-phosphate → D-Glycero-D-manno-heptose 7-phosphate in the cytosol. Sedoheptulose 7-phosphate isomerase (EC 5.3.1.28), no gene assigned.
- ATP + D-Glycero-D-manno-heptose 7-phosphate → ADP + D-Glycero-D-manno-heptose 1,7-bisphosphate + H+ in the cytosol. D-glycero-D-manno-heptose 7-phosphate kinase, encoded by WP_091739474.1.
- D-Glycero-D-manno-heptose 1,7-bisphosphate + H2O → D-Glycero-D-manno-heptose 1-phosphate + Phosphate in the cytosol. D-glycero-D-manno-heptose 1,7-bisphosphate phosphatase, encoded by WP_091736448.1.
- ATP + D-Glycero-D-manno-heptose 1-phosphate + H+ → ADP-D-glycero-D-manno-heptose + Diphosphate in the cytosol. D-glycero-D-manno-hepose 1-phosphate adenyltransferase (EC 2.7.7.70), encoded by WP_091739474.1.
- ADP-D-glycero-D-manno-heptose → ADP-L-glycero-D-manno-heptose in the cytosol. ADP-D-glycero-D-manno-heptose epimerase (EC 5.1.3.20), encoded by WP_091739477.1.
- NAD+ + UDP-N-acetyl-D-glucosamine ⇌ H+ + NADH + UDP-2-acetamido-2-deoxy-alpha-D-ribo-hexopyranos-3-ulose in the cytosol. UDP-N-acetylglucosamine 3-dehydrogenase, NAD-dependent, encoded by WP_091742795.1.
- L-Glutamate + UDP-2-acetamido-2-deoxy-alpha-D-ribo-hexopyranos-3-ulose ⇌ 2-Oxoglutarate + UDP-2-N-acetylglucose-2,3-diamine in the cytosol. UDP-2-acetamido-2-deoxy-alpha-D-ribo-hexopyranos-3-ulose 3-aminotransferase, encoded by WP_091736948.1.
- L-Glutamate + UDP-4-keto-pyranose ⇌ 2-Oxoglutarate + Uridine 5''-diphospho-{beta}-4-deoxy-4-amino-L-arabinose in the cytosol. UDP-4''-ketopentose:UDP-4-amino-4-deoxy-L-arabinose aminotransferase (EC 2.6.1.87), no gene assigned.
- NAD+ + UDP-D-glucuronate → CO2 + NADH + UDP-4-keto-pyranose in the cytosol. UDP-glucuronate C-4'' decarboxylase (EC 1.1.1.305), no gene assigned.
- Undecaprenyl phosphate-4-amino-4-deoxy-L-arabinose [cytosol] → Undecaprenyl phosphate-4-amino-4-deoxy-L-arabinose [periplasm]. Transport (cytoplasm to periplasm), no gene assigned.

Genes: WP_091739477.1, WP_091740019.1, WP_091743176.1, WP_091735096.1, WP_091739474.1, WP_091736448.1, WP_091737185.1, WP_091736243.1, WP_091739470.1, WP_091736123.1, WP_091739654.1, WP_091742035.1, WP_091735102.1, WP_091739663.1, WP_091742795.1, WP_091736948.1, WP_091742588.1, WP_091739411.1, WP_091740498.1, WP_091735418.1